EMBL GEMs Tenacibaculum dicentrarchi AY7486TD: NAD Metabolism
Organism: Tenacibaculum dicentrarchi AY7486TD
7 reactions and 8 genes.
The model file names no subsystems; reactions are grouped by the subsystem or pathway that their identifiers have in BiGG, VMH, KEGG or MetaCyc, so a group may be only a fragment of its pathway.

1. Nicotinate-mononucleotide adenylyltransferase, EC 6.3.5.1
   ATP + Deamino-NAD+ + L-Glutamine + H2O => AMP + L-Glutamate + H+ + Nicotinamide adenine dinucleotide + Diphosphate  (cytosol)
   Genes: WP_058884315.1 or WP_058885362.1

2. Nicotinate D-ribonucleotide synthase (ATP), EC 2.7.1.173
   ATP + Nicotinate D-ribonucleoside => ADP + H+ + Nicotinate D-ribonucleotide  (cytosol)
   Genes: WP_058884570.1 or WP_058885126.1

3. 5'-nucleotidase, EC 3.1.3.5
   H2O + Nicotinate D-ribonucleotide => Phosphate + Nicotinate D-ribonucleoside  (cytosol)
   Genes: WP_058885126.1 or WP_058885820.1

4. Nicotinamide ribonucleotide phosphohydrolase, EC 3.1.3.5
   H2O + NMN => Phosphate + N Ribosylnicotinamide C11H15N2O5  (cytosol)
   Genes: WP_058884570.1 or WP_058885126.1 or WP_058885820.1

5. Purine nucleoside phosphorylase, EC 2.4.2.1
   Phosphate + N Ribosylnicotinamide C11H15N2O5 <=> H+ + Nicotinamide + Alpha-D-Ribose 1-phosphate  (cytosol)
   Genes: WP_058884964.1 or WP_058885953.1

6. NMN synthetase, EC 2.4.2.12
   H+ + Nicotinamide + 5-Phospho-alpha-D-ribose 1-diphosphate => NMN + Diphosphate  (cytosol)
   Genes: WP_058885617.1

7. Nucleotide phosphatase, EC 2.4.2.1
   H+ + Nicotinate + Alpha-D-Ribose 1-phosphate => Phosphate + Nicotinate D-ribonucleoside  (cytosol)
   Genes: WP_058885953.1